Adenosylcobalamin biosynthesis in Rhodocyclus tenuis

Class: Cofactor biosynthesis. Proteins placed by automatic annotation (unreviewed entries).

Sub-pathway: cob(II)yrinate a,c-diamide from precorrin-2 (aerobic route)
Step 1 of 10: precorrin-2 C(20)-methyltransferase (EC 2.1.1.130). Genes: GGD90_003489 (A0A840GB65)
  precorrin-2 + S-adenosyl-L-methionine = precorrin-3A + S-adenosyl-L-homocysteine + H(+) [RHEA:16841]

Sub-pathway: cob(II)yrinate a,c-diamide from sirohydrochlorin (anaerobic route)
Step 10 of 10: cobyrinate a,c-diamide synthase (glutamine-hydrolyzing) (EC 6.3.5.11). Genes: cbiA (GGD90_000773, A0A840G3A4)
  cob(II)yrinate + 2 L-glutamine + 2 ATP + 2 H2O = cob(II)yrinate a,c diamide + 2 L-glutamate + 2 ADP + 2 phosphate + 2 H(+) [RHEA:26289]

Sub-pathway: adenosylcobalamin from cob(II)yrinate a,c-diamide
Step 5 of 7: adenosylcobinamide-phosphate guanylyltransferase (EC 2.7.7.62); adenosylcobinamide kinase (EC 2.7.1.156). Genes: GGD90_000979 (A0A840GDI8)
  adenosylcob(III)inamide phosphate + GTP + H(+) = adenosylcob(III)inamide-GDP + diphosphate [RHEA:22712]
  adenosylcob(III)inamide + ATP = adenosylcob(III)inamide phosphate + ADP + H(+) [RHEA:15769]
  adenosylcob(III)inamide + GTP = adenosylcob(III)inamide phosphate + GDP + H(+) [RHEA:15765]
Step 7 of 7: adenosylcobinamide-GDP ribazoletransferase (EC 2.7.8.26). Genes: cobS (GGD90_000981, A0A840FXU0)
  alpha-ribazole + adenosylcob(III)inamide-GDP = adenosylcob(III)alamin + GMP + H(+) [RHEA:16049]
  alpha-ribazole 5'-phosphate + adenosylcob(III)inamide-GDP = adenosylcob(III)alamin 5'-phosphate + GMP + H(+) [RHEA:23560]

Not placed at a step:
Member: threonine-phosphate decarboxylase (EC 4.1.1.81). Genes: GGD90_000975 (A0A840G7D0)
  O-phospho-L-threonine + H(+) = (R)-1-aminopropan-2-yl phosphate + CO2 [RHEA:11492]
Other members. Genes: cobD (GGD90_002448, A0A840G0Y0), GGD90_002939 (A0A840G2C6), GGD90_003490 (A0A840G3U3), cobQ (GGD90_000977, A0A840G6N7), GGD90_002797 (A0A840G959), cobQ (GGD90_002937, A0A840G9K8), cobQ (GGD90_002938, A0A840G9M9), GGD90_003486 (A0A840G9S7), GGD90_003488 (A0A840GB39), GGD90_002940 (A0A840GD38), cobD (GGD90_000976, A0A840GEH5)
